Organism: Manihot esculenta
Source: MapMan bin assignment (MapMan store resource 540)

Genes assigned to this bin (2):
- LOC110627779 (mitochondrial import receptor subunit TOM7-1)
- LOC110629535 (mitochondrial import receptor subunit TOM7-1)

MapMan bin: Protein translocation > mitochondrion > outer mitochondrion membrane TOM translocation system > regulatory component Tom7
Identifier: 23.2.1.7
Parent bin: Protein translocation > mitochondrion > outer mitochondrion membrane TOM translocation system
